A KEGG organism pathway
Organism: Bos javanicus (banteng) (Eukaryotes > Animals > Mammals > Artiodactyla)
The steps and any description are KEGG's general ones. This genome's genes are matched to them by orthology.
Only part of this genome's gene assignments is listed here.

## Reaction sequence 1 (genes listed for only part of it)
(1) L-Lysine => N6-(L-1,3-Dicarboxypropyl)-L-lysine. N6-(L-1,3-Dicarboxypropyl)-L-lysine + NADP+ + H2O <=> L-Lysine + 2-Oxoglutarate + NADPH + H+ (R00716, EC 1.5.1.8). Catalysed by alpha-aminoadipic semialdehyde synthase: AASS (133246351).
(2) N6-(L-1,3-Dicarboxypropyl)-L-lysine <=> L-2-Aminoadipate 6-semialdehyde. N6-(L-1,3-Dicarboxypropyl)-L-lysine + NAD+ + H2O <=> L-Glutamate + L-2-Aminoadipate 6-semialdehyde + NADH + H+ (R02313, EC 1.5.1.9). Catalysed by alpha-aminoadipic semialdehyde synthase: AASS.
(3) L-2-Aminoadipate 6-semialdehyde => L-2-Aminoadipate. Reaction R03102 or R03103.
(4) L-2-Aminoadipate <=> 2-Oxoadipate. L-2-Aminoadipate + 2-Oxoglutarate <=> 2-Oxoadipate + L-Glutamate (R01939, EC 2.6.1.39). Catalysed by kynurenine/2-aminoadipate aminotransferase: AADAT (133252382).
(5) 2-Oxoadipate + Enzyme N6-(lipoyl)lysine => [Dihydrolipoyllysine-residue succinyltransferase] S-glutaryldihydrolipoyllysine. 2-Oxoadipate + Enzyme N6-(lipoyl)lysine <=> [Dihydrolipoyllysine-residue succinyltransferase] S-glutaryldihydrolipoyllysine + CO2 (R01940, EC 1.2.4.-). Catalysed by 2-oxoadipate dehydrogenase E1 component: DHTKD1 (133258945). Alternatively: 2-Oxoadipate + Thiamin diphosphate <=> 4-Carboxy-1-hydroxybutyryl-ThPP + CO2 (R13166, EC 1.2.4.-). Catalysed by 2-oxoadipate dehydrogenase E1 component: DHTKD1. Then: 4-Carboxy-1-hydroxybutyryl-ThPP + Enzyme N6-(lipoyl)lysine <=> [Dihydrolipoyllysine-residue succinyltransferase] S-glutaryldihydrolipoyllysine + Thiamin diphosphate (R13167, EC 1.2.4.-). Catalysed by 2-oxoadipate dehydrogenase E1 component: DHTKD1.
(6) [Dihydrolipoyllysine-residue succinyltransferase] S-glutaryldihydrolipoyllysine => Glutaryl-CoA. Glutaryl-CoA + Enzyme N6-(dihydrolipoyl)lysine <=> CoA + [Dihydrolipoyllysine-residue succinyltransferase] S-glutaryldihydrolipoyllysine (R02571, EC 2.3.1.61). Catalysed by 2-oxoglutarate dehydrogenase E2 component (dihydrolipoamide succinyltransferase): DLST (133254977).
  Alternative to steps 5-6: 2-Oxoadipate => Glutaryl-CoA. 2-Oxoadipate + CoA + NAD+ <=> Glutaryl-CoA + CO2 + NADH + H+ (R01933, EC 1.2.1.-). Catalysed by dihydrolipoyl dehydrogenase: DLD (133246063); 2-oxoglutarate dehydrogenase E2 component (dihydrolipoamide succinyltransferase): DLST; 2-oxoadipate dehydrogenase E1 component: DHTKD1.
(7) New starting compound: Enzyme N6-(dihydrolipoyl)lysine => Enzyme N6-(lipoyl)lysine. Enzyme N6-(dihydrolipoyl)lysine + NAD+ <=> Enzyme N6-(lipoyl)lysine + NADH + H+ (R07618, EC 1.8.1.4). Catalysed by dihydrolipoyl dehydrogenase: DLD.
(8) From the product of step 6: Glutaryl-CoA => Crotonoyl-CoA. Glutaryl-CoA + Electron-transferring flavoprotein <=> Crotonoyl-CoA + Reduced electron-transferring flavoprotein + CO2 (R02488, EC 1.3.8.6). Catalysed by glutaryl-CoA dehydrogenase: GCDH (133250571).
(9) Crotonoyl-CoA => (S)-3-Hydroxybutanoyl-CoA. (S)-3-Hydroxybutanoyl-CoA <=> Crotonoyl-CoA + H2O (R03026, EC 4.2.1.17). Catalysed by enoyl-CoA hydratase / 3-hydroxyacyl-CoA dehydrogenase / 3,2-trans-enoyl-CoA isomerase: EHHADH (133245948); enoyl-CoA hydratase / long-chain 3-hydroxyacyl-CoA dehydrogenase: HADHA (133257330).
(10) (S)-3-Hydroxybutanoyl-CoA <=> Acetoacetyl-CoA. (S)-3-Hydroxybutanoyl-CoA + NAD+ <=> Acetoacetyl-CoA + NADH + H+ (R01975, EC 1.1.1.35). Catalysed by 3-hydroxyacyl-CoA dehydrogenase: HADH (133249278); enoyl-CoA hydratase / 3-hydroxyacyl-CoA dehydrogenase / 3,2-trans-enoyl-CoA isomerase: EHHADH.

## Further reactions
  L-Pipecolate => (S)-2,3,4,5-Tetrahydropyridine-2-carboxylate. L-Pipecolate + Oxygen <=> (S)-2,3,4,5-Tetrahydropyridine-2-carboxylate + Hydrogen peroxide (R02204, EC 1.5.3.7). Catalysed by sarcosine oxidase / L-pipecolate oxidase: PIPOX (133231884).
  Protein lysine => Procollagen 5-hydroxy-L-lysine. Protein lysine + 2-Oxoglutarate + Oxygen <=> Procollagen 5-hydroxy-L-lysine + Succinate + CO2 (R03376, EC 1.14.11.4). Catalysed by procollagen-lysine,2-oxoglutarate 5-dioxygenase 2: PLOD2 (133249187); lysyl hydroxylase/galactosyltransferase/glucosyltransferase: PLOD3 (133238661).
  Procollagen 5-hydroxy-L-lysine => 5-(D-Galactosyloxy)-L-lysine-procollagen. UDP-alpha-D-galactose + Procollagen 5-hydroxy-L-lysine <=> UDP + 5-(D-Galactosyloxy)-L-lysine-procollagen (R03380, EC 2.4.1.50). Catalysed by collagen beta-1,O-galactosyltransferase: COLGALT2 (133228087), COLGALT1 (133250415); lysyl hydroxylase/galactosyltransferase/glucosyltransferase: PLOD3.
  L-Hydroxylysine => 5-Phosphooxy-L-lysine. GTP + L-Hydroxylysine <=> GDP + 5-Phosphooxy-L-lysine (R03378, EC 2.7.1.81). Catalysed by hydroxylysine kinase: HYKK (133234321).
  Protein lysine => Protein N6-methyl-L-lysine. Protein lysine + S-Adenosyl-L-methionine <=> Protein N6-methyl-L-lysine + S-Adenosyl-L-homocysteine (R03875, EC 2.1.1.354, 2.1.1.355, 2.1.1.356, 2.1.1.357, 2.1.1.360, 2.1.1.361, 2.1.1.364, 2.1.1.367). Catalysed by [histone H3]-lysine9 N-methyltransferase (ecotropic virus integration site 1 protein): MECOM (133247546); [histone H3]-lysine4 N-trimethyltransferase MLL1: KMT2A (133261808); [histone H3]-lysine4 N-trimethyltransferase MLL5: KMT2E (133246024); [histone H3]-lysine4 N-trimethyltransferase SETD1: SETD1B (133228812), SETD1A (133238513); [histone H3]-lysine36 N-dimethyltransferase NSD2: NSD2 (133249938); [histone H3]-lysine79 N-trimethyltransferase: DOT1L (133250934); [histone H3]-lysine27 N-trimethyltransferase EZH2: EZH2 (133246599); [histone H3]-lysine4 N-methyltransferase: SETD7 (133228581); [histone H3]-lysine9 N-trimethyltransferase PRDM2: PRDM2 (133227995); [histone H3]-lysine36 N-dimethyltransferase SETMAR: 133235193; [histone H3]-lysine4 N-trimethyltransferase MLL4: KMT2B (133230501); [histone H3]-lysine36 N-dimethyltransferase NSD1: NSD1 (133251071); [histone H3]-lysine27 N-trimethyltransferase EZH1: EZH1 (133232458); [histone H4]-lysine20 N-methyltransferase PRDM6: PRDM6 (133251009); [histone H3]-lysine9 N-methyltransferase: PRDM16 (133227900).
  Protein N6-methyl-L-lysine => Protein N6,N6-dimethyl-L-lysine. S-Adenosyl-L-methionine + Protein N6-methyl-L-lysine <=> S-Adenosyl-L-homocysteine + Protein N6,N6-dimethyl-L-lysine (R04866, EC 2.1.1.354, 2.1.1.355, 2.1.1.356, 2.1.1.357, 2.1.1.360). Catalysed by [histone H3]-lysine4 N-trimethyltransferase MLL1: KMT2A; [histone H3]-lysine4 N-trimethyltransferase MLL5: KMT2E; [histone H3]-lysine4 N-trimethyltransferase SETD1: SETD1B, SETD1A; [histone H3]-lysine36 N-dimethyltransferase NSD2: NSD2; [histone H3]-lysine79 N-trimethyltransferase: DOT1L; [histone H3]-lysine27 N-trimethyltransferase EZH2: EZH2; [histone H3]-lysine9 N-trimethyltransferase PRDM2: PRDM2; [histone H3]-lysine36 N-dimethyltransferase SETMAR: 133235193; [histone H3]-lysine4 N-trimethyltransferase MLL4: KMT2B; [histone H3]-lysine36 N-dimethyltransferase NSD1: NSD1; [histone H3]-lysine27 N-trimethyltransferase EZH1: EZH1.
  Protein N6,N6-dimethyl-L-lysine => Protein N6,N6,N6-trimethyl-L-lysine. S-Adenosyl-L-methionine + Protein N6,N6-dimethyl-L-lysine <=> S-Adenosyl-L-homocysteine + Protein N6,N6,N6-trimethyl-L-lysine (R04867, EC 2.1.1.354, 2.1.1.355, 2.1.1.356, 2.1.1.360). Catalysed by [histone H3]-lysine4 N-trimethyltransferase MLL1: KMT2A; [histone H3]-lysine4 N-trimethyltransferase MLL5: KMT2E; [histone H3]-lysine4 N-trimethyltransferase SETD1: SETD1B, SETD1A; [histone H3]-lysine36 N-dimethyltransferase NSD2: NSD2; [histone H3]-lysine79 N-trimethyltransferase: DOT1L; [histone H3]-lysine27 N-trimethyltransferase EZH2: EZH2; [histone H3]-lysine9 N-trimethyltransferase PRDM2: PRDM2; [histone H3]-lysine4 N-trimethyltransferase MLL4: KMT2B; [histone H3]-lysine36 N-dimethyltransferase NSD1: NSD1; [histone H3]-lysine27 N-trimethyltransferase EZH1: EZH1.
  N6,N6,N6-Trimethyl-L-lysine => (3S)-3-Hydroxy-N6,N6,N6-trimethyl-L-lysine. N6,N6,N6-Trimethyl-L-lysine + 2-Oxoglutarate + Oxygen <=> (3S)-3-Hydroxy-N6,N6,N6-trimethyl-L-lysine + Succinate + CO2 (R03451, EC 1.14.11.8). Catalysed by trimethyllysine dioxygenase: TMLHE (133242749).
  4-Trimethylammoniobutanal => 4-Trimethylammoniobutanoate. 4-Trimethylammoniobutanal + NAD+ + H2O <=> 4-Trimethylammoniobutanoate + NADH + H+ (R03283, EC 1.2.1.3, 1.2.1.47). Catalysed by aldehyde dehydrogenase (NAD+): ALDH3A2 (133232145); aldehyde dehydrogenase family 9 member A1: ALDH9A1 (133237573).

Name of this pathway: Lysine degradation - Bos javanicus (banteng)
KEGG pathway bjv00310
Class: Metabolism > Amino acid metabolism
